Folate Metabolism in Lysobacter defluvii IMMIB APB 9 DSM 18482
Subsystem of EMBL GEMs Lysobacter defluvii IMMIB APB 9 DSM 18482, a genome-scale metabolic model of Lysobacter defluvii IMMIB APB 9 DSM 18482. It holds 11 reactions and 12 genes.
The model file names no subsystems; reactions are grouped by the subsystem or pathway that their identifiers have in BiGG, VMH, KEGG or MetaCyc, so a group may be only a fragment of its pathway.

- 2-Amino-4-hydroxy-6-(erythro-1,2,3-trihydroxypropyl)dihydropteridine triphosphate + 3 H2O -> Dihydroneopterin + 2 H+ + 3 Phosphate in the cytosol. Alkaline phosphatase  Dihydroneopterin (EC 3.1.3.1), encoded by WP_052106535.1.
- Glycolaldehyde + H2O + NAD+ -> Glycolate + 2 H+ + NADH in the cytosol. Glycolaldehyde dehydrogenase (EC 1.2.1.21), no gene assigned.
- ATP + 2 Amino 4 hydroxy 6 hydroxymethyl 7 8 dihydropteridine -> AMP + H+ + 2 Amino 4 hydroxy 6 hydroxymethyl 7 8 dihydropteridine diphosphate in the cytosol. 2-amino-4-hydroxy-6-hydroxymethyldihydropteridine diphosphokinase, encoded by WP_052106502.1.
- 4-Aminobenzoate + 2 Amino 4 hydroxy 6 hydroxymethyl 7 8 dihydropteridine diphosphate -> Dihydropteroate + Diphosphate in the cytosol. Dihydropteroate synthase (EC 2.5.1.15), encoded by WP_027070224.1.
- 5-Formyltetrahydrofolate + H+ -> H2O + 5,10-Methenyltetrahydrofolate in the cytosol. Aminomethyltransferase (EC 2.1.2.10), encoded by WP_027069340.1.
- H2O + 5,10-Methenyltetrahydrofolate <-> 10-Formyltetrahydrofolate + H+ in the cytosol. Methenyltetrahydrofolate cyclohydrolase (EC 3.5.4.9), encoded by WP_027068909.1.
- 5,10-Methylenetetrahydrofolate + NADP+ <-> 5,10-Methenyltetrahydrofolate + NADPH in the cytosol. Methylenetetrahydrofolate dehydrogenase (NADP) (EC 1.5.1.5), encoded by WP_027068909.1.
- H2O + 5,10-Methenyltetrahydrofolate -> 5-Formyltetrahydrofolate + H+ in the cytosol. Tetrahydrofolate aminomethyltransferase (EC 2.1.2.10), encoded by WP_027070682.1.
- 5-Formyltetrahydrofolate + L-Glutamate + H+ -> 5,6,7,8-Tetrahydrofolate + N-Formyl-L-glutamate in the cytosol. 5-Formyltetrahydrofolate (EC 2.1.2.5), no gene assigned.
- Glycine + NAD+ + 5,6,7,8-Tetrahydrofolate -> CO2 + 5,10-Methylenetetrahydrofolate + NADH + Ammonium in the cytosol. Glycine Cleavage System (EC 2.1.2.10), encoded by (WP_027068768.1 and WP_027069317.1 and WP_027069318.1 and WP_027070236.1) or (WP_027069317.1 and WP_027069318.1 and WP_027069999.1 and WP_027070236.1).
- 2 H+ + 5,10-Methylenetetrahydrofolate + NADPH -> 5-Methyltetrahydrofolate + NADP+ in the cytosol. 5 10 methylenetetrahydrofolatereductase  NADPH (EC 1.5.1.20), encoded by WP_027069329.1.

Genes: WP_052106535.1, WP_027070224.1, WP_027069340.1, WP_027068768.1, WP_027069317.1, WP_027069318.1, WP_027070236.1, WP_027069999.1, WP_052106502.1, WP_027068909.1, WP_027069329.1, WP_027070682.1